Organism: Streptomyces coelicolor A3(2). Proteins placed by automatic annotation (unreviewed entries).

Sub-pathway: D-ribose 5-phosphate from beta-D-ribopyranose
Step 2 of 2: ribokinase (EC 2.7.1.15). Genes: rbsK (SCO2748, Q9RDH9)
  D-ribose + ATP = D-ribose 5-phosphate + ADP + H(+) [RHEA:13697]

Pathway: D-ribose degradation (carbohydrate metabolism) in Streptomyces coelicolor A3(2).
